Naphthalene degradation - Carnobacterium inhibens
KEGG pathway caw00626
Organism: Carnobacterium inhibens (Prokaryotes > Bacteria > Bacilli > Carnobacterium)
The steps and any description are KEGG's general ones. This genome's genes are matched to them by orthology.
Class: Metabolism > Xenobiotics biodegradation and metabolism

[Reactions]
* 1-Hydroxymethylnaphthalene => 1-Naphthaldehyde. 1-Hydroxymethylnaphthalene + NAD+ <=> 1-Naphthaldehyde + NADH + H+ (R06917, EC 1.1.1.1). Catalysed by S-(hydroxymethyl)glutathione dehydrogenase / alcohol dehydrogenase: Q783_10635, Q783_00330, Q783_10045; acetaldehyde dehydrogenase / alcohol dehydrogenase: Q783_03080.
* (2-Naphthyl)methanol => 2-Naphthaldehyde. (2-Naphthyl)methanol + NAD+ <=> 2-Naphthaldehyde + NADH + H+ (R06927, EC 1.1.1.1). Catalysed by S-(hydroxymethyl)glutathione dehydrogenase / alcohol dehydrogenase: Q783_10635, Q783_00330, Q783_10045; acetaldehyde dehydrogenase / alcohol dehydrogenase: Q783_03080.
